One subsystem of Lelliottia_amnigena_S13_bc13_testmultiplegenomes (TheMEMOLab/SalmonMicrobialGenomeAtlas_SMGA), a genome-scale metabolic model of Lelliottia amnigena: 3 reactions and 8 genes.
The model file names no subsystems; reactions are grouped by the subsystem or pathway that their identifiers have in BiGG, VMH, KEGG or MetaCyc, so a group may be only a fragment of its pathway.

reaction | equation | compartment | EC | gene rule | PMID
D Fructose 6 phosphate D glyceraldehyde 3 phosphate glycolaldehyde transferase | D-Fructose 6-phosphate + Glyceraldehyde 3-phosphate ⇌ D-Xylulose 5-phosphate + D-Erythrose 4-phosphate | cytosol | 2.2.1.1 | (Lelliottia_amnigena_S13_bc13__testmultiplegenomes.RAST.CDS.4839 or Lelliottia_amnigena_S13_bc13__testmultiplegenomes.RAST.CDS.143) or Lelliottia_amnigena_S13_bc13__testmultiplegenomes.RAST.CDS.246 or Lelliottia_amnigena_S13_bc13__testmultiplegenomes.RAST.CDS.245 | -
Sedoheptulose 1 7 bisphosphate D glyceraldehyde 3 phosphate lyase | Sedoheptulose 1,7-bisphosphate ⇌ Dihydroxyacetone phosphate + D-Erythrose 4-phosphate | cytosol | 4.1.2.-, 4.1.2.13 | Lelliottia_amnigena_S13_bc13__testmultiplegenomes.RAST.CDS.4842 or (Lelliottia_amnigena_S13_bc13__testmultiplegenomes.RAST.CDS.409 or Lelliottia_amnigena_S13_bc13__testmultiplegenomes.RAST.CDS.408) | -
ATP D ribulose 5 phosphate 1 phosphotransferase | ATP + D-Ribulose 5-phosphate → H+ + ADP + D-Ribulose 1,5-bisphosphate | cytosol | 2.7.1.19 | Lelliottia_amnigena_S13_bc13__testmultiplegenomes.RAST.CDS.4316 | -

Subsystem: Carbon fixation in photosynthetic organisms